Pathway: Nucleotide excision repair - Algirhabdus cladophorae
KEGG pathway acld03420
Organism: Algirhabdus cladophorae (Prokaryotes > Bacteria > Alphaproteobacteria > Algirhabdus)
Projected from a reference pathway through KEGG orthologs, so not all of it need apply to this organism.
Only part of this genome's gene assignments is listed here.
Class: Genetic Information Processing > Replication and repair

Nucleotide excision repair (NER) is a mechanism to recognize and repair bulky DNA damage caused by compounds, environmental carcinogens, and exposure to UV-light. In humans hereditary defects in the NER pathway are linked to at least three diseases: xeroderma pigmentosum (XP), Cockayne syndrome (CS), and trichothiodystrophy (TTD). The repair of damaged DNA involves at least 30 polypeptides within two different sub-pathways of NER known as transcription-coupled repair (TCR-NER) and global genome repair (GGR-NER). TCR refers to the expedited repair of lesions located in the actively transcribed strand of genes by RNA polymerase II (RNAP II). In GGR-NER the first step of damage recognition involves XPC-hHR23B complex together with XPE complex (in prokaryotes, uvrAB complex). The following steps of GGR-NER and TCR-NER are similar.

## Genes
- ligA (ACIRQ6_07660): DNA ligase (NAD+) [K01972; EC 6.5.1.2]
- polA (ACIRQ6_13740): DNA polymerase I [K02335; EC 2.7.7.7]
- uvrA (ACIRQ6_05845): excinuclease ABC subunit A [K03701]
- uvrB (ACIRQ6_10065): excinuclease ABC subunit B [K03702]
- uvrC (ACIRQ6_00770): excinuclease ABC subunit C [K03703]
- mfd (ACIRQ6_07995): transcription-repair coupling factor (superfamily II helicase) [K03723; EC 5.6.2.4]
